A KEGG organism pathway
Organism: Serratia nevei (Prokaryotes > Bacteria > Enterobacteria > Serratia)
The steps and any description are KEGG's general ones. This genome's genes are matched to them by orthology.

## Reactions
  Chorismate <=> Isochorismate (R01717, EC 5.4.4.2). Catalysed by isochorismate synthase: OI978_04955, OI978_16445.
  Isochorismate => (2S,3S)-2,3-Dihydro-2,3-dihydroxybenzoate. Isochorismate + H2O <=> (2S,3S)-2,3-Dihydro-2,3-dihydroxybenzoate + Pyruvate (R03037, EC 3.3.2.1). Catalysed by bifunctional isochorismate lyase / aryl carrier protein: OI978_04945.
  (2S,3S)-2,3-Dihydro-2,3-dihydroxybenzoate => 2,3-Dihydroxybenzoate. (2S,3S)-2,3-Dihydro-2,3-dihydroxybenzoate + NAD+ <=> 2,3-Dihydroxybenzoate + NADH + H+ (R01505, EC 1.3.1.28). Catalysed by 2,3-dihydro-2,3-dihydroxybenzoate dehydrogenase: dhbA (OI978_16450).
  2,3-Dihydroxybenzoate => Enterochelin. 6 ATP + 3 2,3-Dihydroxybenzoate + 3 L-Serine <=> Enterochelin + 6 AMP + 6 Diphosphate (R07644, EC 6.3.2.14). Catalysed by bifunctional isochorismate lyase / aryl carrier protein: OI978_04945; enterobactin synthetase component D / holo-[acyl-carrier protein] synthase: OI978_16440; 2,3-dihydroxybenzoate---[aryl-carrier protein] ligase: OI978_04950; L-serine---[L-seryl-carrier protein] ligase: OI978_04965, OI978_05010.

The pathway described above: Biosynthesis of siderophore group nonribosomal peptides - Serratia nevei
KEGG pathway snev01053
Class: Metabolism > Metabolism of terpenoids and polyketides
